AGORA2 Paeniclostridium sordellii W3026: Cholesterol metabolism
Organism: Paeniclostridium sordellii W3026
4 reactions and 5 genes.
Reactions are grouped by the subsystem they have in other AGORA2 strains.

- Dimethylallyl diphosphate + Isopentenyl diphosphate -> Geranyl diphosphate + Diphosphate in the cytoplasm. Dimethylallyltranstransferase (EC 2.5.1.1), encoded by unknown genes and Paeniclostridium_sordellii_W3026__.RAST.CDS.2268.
- Geranyl diphosphate + Isopentenyl diphosphate -> Farnesyl diphosphate + Diphosphate in the cytoplasm. Geranyltranstransferase (EC 2.5.1.10), encoded by unknown genes and Paeniclostridium_sordellii_W3026__.RAST.CDS.2268.
- Farnesyl diphosphate + Isopentenyl diphosphate -> 2-trans,6-trans,10-trans-geranylgeranyl diphosphate(3-) + Diphosphate in the cytoplasm. Farnesyltranstransferase (EC 2.5.1.29), encoded by Paeniclostridium_sordellii_W3026__.RAST.CDS.2852 or Paeniclostridium_sordellii_W3026__.RAST.CDS.2776.
- Farnesyl diphosphate + Isopentenyl diphosphate -> Diphosphate + trans,trans,cis-Geranylgeranyl diphosphate in the cytoplasm. Farnesyltranstransferase (Trans, Trans, Cis-Geranylgeranyl Diphosphate-Generating) (EC 2.5.1.-), encoded by Paeniclostridium_sordellii_W3026__.RAST.CDS.2994 or Paeniclostridium_sordellii_W3026__.RAST.CDS.2127.

Genes: Paeniclostridium_sordellii_W3026__.RAST.CDS.2268, Paeniclostridium_sordellii_W3026__.RAST.CDS.2852, Paeniclostridium_sordellii_W3026__.RAST.CDS.2776, Paeniclostridium_sordellii_W3026__.RAST.CDS.2994, Paeniclostridium_sordellii_W3026__.RAST.CDS.2127